Organism: Brassica oleracea
Source: MapMan bin assignment (PLAZA 5.0)

Genes assigned to this bin (6):
BolC5t29431H BolC5t34926H BolC6t39597H BolC8t48839H BolC8t48842H BolC8t52518H

MapMan bin: Amino acid metabolism > degradation > threonine > threonine aldolase
Identifier: 4.2.5.1
Parent bin: Amino acid metabolism > degradation > threonine
